# Ribosome - Solanum pennellii
KEGG pathway spen03010
Organism: Solanum pennellii (Eukaryotes > Plants > Eudicots > Nightshade family)
Genes are placed on KEGG's reference pathway by orthology. The organism may not use every step.
Class: Genetic Information Processing > Translation

Genes:
* 114077708: 18S ribosomal RNA [K01979]
* 114078147: 18S ribosomal RNA [K01979]
* 114078149: 28S ribosomal RNA [K01982]
* 114075658: 5S ribosomal RNA [K01981]
* 114075659: 5S ribosomal RNA [K01981]
* 114075660: 5S ribosomal RNA [K01981]
* 114075661: 5S ribosomal RNA [K01981]
* 114075662: 5S ribosomal RNA [K01981]
* 114075663: 5S ribosomal RNA [K01981]
* 114075664: 5S ribosomal RNA [K01981]
* 114075665: 5S ribosomal RNA [K01981]
* 114075666: 5S ribosomal RNA [K01981]
* 114075667: 5S ribosomal RNA [K01981]
* 114075668: 5S ribosomal RNA [K01981]
* 114075669: 5S ribosomal RNA [K01981]
* 114075670: 5S ribosomal RNA [K01981]
* 114075671: 5S ribosomal RNA [K01981]
* 114075672: 5S ribosomal RNA [K01981]
* 114075673: 5S ribosomal RNA [K01981]
* 114075674: 5S ribosomal RNA [K01981]
* 114075675: 5S ribosomal RNA [K01981]
* 114075676: 5S ribosomal RNA [K01981]
* 114075677: 5S ribosomal RNA [K01981]
* 114075678: 5S ribosomal RNA [K01981]
* 114075679: 5S ribosomal RNA [K01981]
* 114075680: 5S ribosomal RNA [K01981]
* 114075681: 5S ribosomal RNA [K01981]
* 114075682: 5S ribosomal RNA [K01981]
* 114075683: 5S ribosomal RNA [K01981]
* 114075684: 5S ribosomal RNA [K01981]
* 114075685: 5S ribosomal RNA [K01981]
* 114075686: 5S ribosomal RNA [K01981]
* 114075687: 5S ribosomal RNA [K01981]
* 114075688: 5S ribosomal RNA [K01981]
* 114075689: 5S ribosomal RNA [K01981]
* 114075690: 5S ribosomal RNA [K01981]
* 114075691: 5S ribosomal RNA [K01981]
* 114075692: 5S ribosomal RNA [K01981]
* 114075693: 5S ribosomal RNA [K01981]
* 114075694: 5S ribosomal RNA [K01981]
* 114075695: 5S ribosomal RNA [K01981]
* 114075696: 5S ribosomal RNA [K01981]
* 114075697: 5S ribosomal RNA [K01981]
* 114075698: 5S ribosomal RNA [K01981]
* 114075699: 5S ribosomal RNA [K01981]
* 114075700: 5S ribosomal RNA [K01981]
* 114075701: 5S ribosomal RNA [K01981]
* 114075702: 5S ribosomal RNA [K01981]
* 114075703: 5S ribosomal RNA [K01981]
* 114075704: 5S ribosomal RNA [K01981]
* 114075705: 5S ribosomal RNA [K01981]
* 114075706: 5S ribosomal RNA [K01981]
* 114075707: 5S ribosomal RNA [K01981]
* 114075708: 5S ribosomal RNA [K01981]
* 114075709: 5S ribosomal RNA [K01981]
* 114075710: 5S ribosomal RNA [K01981]
* 114075711: 5S ribosomal RNA [K01981]
* 114075712: 5S ribosomal RNA [K01981]
* 114075713: 5S ribosomal RNA [K01981]
* 114075714: 5S ribosomal RNA [K01981]
* 114075715: 5S ribosomal RNA [K01981]
* 114075716: 5S ribosomal RNA [K01981]
* 114075717: 5S ribosomal RNA [K01981]
* 114075718: 5S ribosomal RNA [K01981]
* 114075719: 5S ribosomal RNA [K01981]
* 114075720: 5S ribosomal RNA [K01981]
* 114075721: 5S ribosomal RNA [K01981]
* 114075722: 5S ribosomal RNA [K01981]
* 114075723: 5S ribosomal RNA [K01981]
* 114075724: 5S ribosomal RNA [K01981]
* 114075725: 5S ribosomal RNA [K01981]
* 114075726: 5S ribosomal RNA [K01981]
* 114075727: 5S ribosomal RNA [K01981]
* 114075728: 5S ribosomal RNA [K01981]
* 114075729: 5S ribosomal RNA [K01981]
* 114075730: 5S ribosomal RNA [K01981]
* 114075731: 5S ribosomal RNA [K01981]
* 114075732: 5S ribosomal RNA [K01981]
* 114075733: 5S ribosomal RNA [K01981]
* 114075734: 5S ribosomal RNA [K01981]
* 114075739: 5S ribosomal RNA [K01981]
* 114075750: 5S ribosomal RNA [K01981]
* 114075762: 5S ribosomal RNA [K01981]
* 114075767: 5S ribosomal RNA [K01981]
* 114075773: 5S ribosomal RNA [K01981]
* 114075784: 5S ribosomal RNA [K01981]
* 114075795: 5S ribosomal RNA [K01981]
* 114075806: 5S ribosomal RNA [K01981]
* 114075815: 5S ribosomal RNA [K01981]
* 114075819: 5S ribosomal RNA [K01981]
* 114075820: 5S ribosomal RNA [K01981]
* 114075821: 5S ribosomal RNA [K01981]
* 114075822: 5S ribosomal RNA [K01981]
* 114075823: 5S ribosomal RNA [K01981]
* 114075824: 5S ribosomal RNA [K01981]
* 114075825: 5S ribosomal RNA [K01981]
* 114075826: 5S ribosomal RNA [K01981]
* 114075827: 5S ribosomal RNA [K01981]
* 114075828: 5S ribosomal RNA [K01981]
* 114075829: 5S ribosomal RNA [K01981]
* 114075830: 5S ribosomal RNA [K01981]
* 114075831: 5S ribosomal RNA [K01981]
* 114075832: 5S ribosomal RNA [K01981]
* 114075833: 5S ribosomal RNA [K01981]
* 114075834: 5S ribosomal RNA [K01981]
* 114075835: 5S ribosomal RNA [K01981]
* 114075836: 5S ribosomal RNA [K01981]
* 114075837: 5S ribosomal RNA [K01981]
* 114075838: 5S ribosomal RNA [K01981]
* 114075839: 5S ribosomal RNA [K01981]
* 114075840: 5S ribosomal RNA [K01981]
* 114075841: 5S ribosomal RNA [K01981]
* 114075842: 5S ribosomal RNA [K01981]
* 114075843: 5S ribosomal RNA [K01981]
* 114075844: 5S ribosomal RNA [K01981]
* 114075845: 5S ribosomal RNA [K01981]
* 114075846: 5S ribosomal RNA [K01981]
* 114075847: 5S ribosomal RNA [K01981]
* 114075848: 5S ribosomal RNA [K01981]
* 114075849: 5S ribosomal RNA [K01981]
* 114075850: 5S ribosomal RNA [K01981]
* 114075851: 5S ribosomal RNA [K01981]
* 114074964: 5.8S ribosomal RNA [K01986]
* 114075411: 5.8S ribosomal RNA [K01986]
* 114076209: 5.8S ribosomal RNA [K01986]
* 114076220: 5.8S ribosomal RNA [K01986]
* 114077415: 5.8S ribosomal RNA [K01986]
* 114077725: 5.8S ribosomal RNA [K01986]
* 114077727: 5.8S ribosomal RNA [K01986]
* 114077738: 5.8S ribosomal RNA [K01986]
* 114078168: 5.8S ribosomal RNA [K01986]
* 114078179: 5.8S ribosomal RNA [K01986]
* 114078190: 5.8S ribosomal RNA [K01986]
* rrn18 (34925993): 18S ribosomal RNA [K26193]
* rrn18 (34926028): 18S ribosomal RNA [K26193]
* rrn26 (34925992): 26S ribosomal RNA [K26194]
* rrn5 (34925975): 5S ribosomal RNA [K28346]
* rrn5 (34926010): 5S ribosomal RNA [K28346]
* rrn16 (34925872): 16S ribosomal RNA [K26195]
* rrn16 (34925901): 16S ribosomal RNA [K26195]
* rrn23 (34925863): 23S ribosomal RNA [K26196]
* rrn23 (34925927): 23S ribosomal RNA [K26196]
* rrn5 (34925859): 5S ribosomal RNA [K28351]
* rrn5 (34925899): 5S ribosomal RNA [K28351]
* rrn4.5 (34925849): 4.5S ribosomal RNA [K01984]
* rrn4.5 (34925902): 4.5S ribosomal RNA [K01984]
* 107014763: 40S ribosomal protein SA-like [K02998]
* 107023278: 40S ribosomal protein SA-like isoform X1 [K02998]
* 107017089: 40S ribosomal protein S2-4-like [K02981]
* 107017858: 40S ribosomal protein S2-3-like [K02981]
* 107026246: 40S ribosomal protein S3-2-like [K02985]
* 107028724: 40S ribosomal protein S3-3-like [K02985]
* 107028851: 40S ribosomal protein S3-3-like [K02985]
* 107014882: 40S ribosomal protein S3a [K02984]
* 107023628: 40S ribosomal protein S3a-like [K02984]
* 107031735: 40S ribosomal protein S3a [K02984]
* 107010301: 40S ribosomal protein S4-like isoform X2 [K02987]
* 107010303: 40S ribosomal protein S4-like [K02987]
* 107023746: 40S ribosomal protein S4 [K02987]
* 107002169: 40S ribosomal protein S5-like [K02989]
* 107002843: 40S ribosomal protein S5 [K02989]
* 107007396: 40S ribosomal protein S6 [K02991]
* 107028817: 40S ribosomal protein S6-like [K02991]
* 107028861: 40S ribosomal protein S6-like [K02991]
* 107015362: 40S ribosomal protein S7 [K02993]
* 107023710: 40S ribosomal protein S7-1-like [K02993]
* 107002566: 40S ribosomal protein S8-like [K02995]
* 107023565: 40S ribosomal protein S8 [K02995]
* 107023858: 40S ribosomal protein S8-2 [K02995]
* 107026377: 40S ribosomal protein S8-like [K02995]
* 107031438: 40S ribosomal protein S8-like [K02995]
* 107008242: 40S ribosomal protein S9-2-like [K02997]
* 107008397: 40S ribosomal protein S9-2-like [K02997]
* 107018162: 40S ribosomal protein S9-2-like [K02997]
* 107020589: 40S ribosomal protein S9-2 [K02997]
* 107024993: 40S ribosomal protein S9-1-like [K02997]
* 107007590: 40S ribosomal protein S10-1-like [K02947]
* 107008029: 40S ribosomal protein S10-1-like [K02947]
* 107005188: 40S ribosomal protein S11 [K02949]
* 107021060: 40S ribosomal protein S11-like [K02949]
* 107021098: 40S ribosomal protein S11-like [K02949]
* 107005218: 40S ribosomal protein S12-like [K02951]
* 107008567: 40S ribosomal protein S12-like isoform X1 [K02951]
* 107015135: 40S ribosomal protein S12-like isoform X1 [K02951]
* 107004452: 40S ribosomal protein S13 [K02953]
* 107008179: 40S ribosomal protein S13 [K02953]
* 107015289: 40S ribosomal protein S13 [K02953]
* 107018596: 40S ribosomal protein S13-like [K02953]
* 107031905: 40S ribosomal protein S13 [K02953]
* 107002800: 40S ribosomal protein S14-2 [K02955]
* 107031109: 40S ribosomal protein S14-2-like [K02955]
* 114073831: 40S ribosomal protein S14-2 [K02955]
* 107011457: 40S ribosomal protein S15-like [K02958]
* 107021112: 40S ribosomal protein S15-1 [K02958]
* 107029367: 40S ribosomal protein S15 [K02958]
* 107006435: 40S ribosomal protein S15a-5-like [K02957]
* 107012470: 40S ribosomal protein S15a-5-like [K02957]
* 107015562: 40S ribosomal protein S15a-1 [K02957]
* 107018226: 40S ribosomal protein S15a-1 [K02957]
* 107018388: 40S ribosomal protein S15a-1 [K02957]
* 107008314: 40S ribosomal protein S16-like [K02960]
* 107015586: 40S ribosomal protein S16-like [K02960]
* 107018516: 40S ribosomal protein S16 [K02960]
* 107004490: 40S ribosomal protein S17-like [K02962]
* 107020291: 40S ribosomal protein S17 [K02962]
* 107031989: 40S ribosomal protein S17-like [K02962]
* 107004917: 40S ribosomal protein S18-like [K02964]
* 107015363: 40S ribosomal protein S18 [K02964]
* 107023837: 40S ribosomal protein S18-like [K02964]
* 107007679: 40S ribosomal protein S19-3-like [K02966]
* 107015178: 40S ribosomal protein S19-3 [K02966]
* 107003272: 40S ribosomal protein S20-2 [K02969]
* 107010353: 40S ribosomal protein S20-2 [K02969]
* 107015886: 40S ribosomal protein S21-like [K02971]
* 107017139: 40S ribosomal protein S21-like [K02971]
* 107022097: 40S ribosomal protein S21-2 [K02971]
* 107030101: uncharacterized protein LOC107030101 [K02971]
* 107031459: 40S ribosomal protein S23 [K02973]
* 107031925: 40S ribosomal protein S23 [K02973]
* 107032033: 40S ribosomal protein S23 [K02973]
* 107021127: 40S ribosomal protein S24-1 [K02974]
* 107031262: 40S ribosomal protein S24-1 [K02974]
* 107031813: 40S ribosomal protein S24-1 [K02974]
* 107008747: 40S ribosomal protein S25-2 [K02975]
* 107010563: 40S ribosomal protein S25-2 [K02975]
* 107021448: 40S ribosomal protein S25-2 [K02975]
* 107024196: 40S ribosomal protein S25-2-like isoform X1 [K02975]
* 107032029: 40S ribosomal protein S25 [K02975]
* 107032201: 40S ribosomal protein S25-2 [K02975]
* 107015725: 40S ribosomal protein S26-3-like [K02976]
* 107023849: 40S ribosomal protein S26-3-like [K02976]
* 107007417: 40S ribosomal protein S27-2 [K02978]
* 107007423: 40S ribosomal protein S27-2 isoform X1 [K02978]
* 107021596: 40S ribosomal protein S27-3-like isoform X1 [K02978]
* 107006613: ubiquitin-40S ribosomal protein S27a-like [K02977]
* 107007547: ubiquitin-40S ribosomal protein S27a-like [K02977]
* 107008353: ubiquitin-40S ribosomal protein S27a [K02977]
* 107008722: 40S ribosomal protein S28 [K02979]
* 107031846: 40S ribosomal protein S28 [K02979]
* 107002055: 40S ribosomal protein S29-like [K02980]
* 107003158: 40S ribosomal protein S29 [K02980]
* 107023803: 40S ribosomal protein S29 [K02980]
* 107005332: 40S ribosomal protein S30 [K02983]
* 107026886: 40S ribosomal protein S30 [K02983]
* 107007696: guanine nucleotide-binding protein subunit beta-like protein [K14753]
* 107014559: guanine nucleotide-binding protein subunit beta-like protein [K14753]
* 107023263: guanine nucleotide-binding protein subunit beta-like protein [K14753]
* 107005524: 30S ribosomal protein S1, chloroplastic-like [K02945]
* 107006470: 30S ribosomal protein S1, chloroplastic [K02945]
* 107017978: uncharacterized protein LOC107017978 [K02945]
* rps2 (34925855): ribosomal protein S2 [K02967]
* rps3 (34925903): ribosomal protein S3 [K02982]
* rps3 (34925986): ribosomal protein S3 [K02982]
* rps3 (34926023): ribosomal protein S3 [K02982]
* rps4 (34925896): ribosomal protein S4 [K02986]
* rps4 (34925987): ribosomal protein S4 [K02986]
* 107004881: uncharacterized protein LOC107004881 [K02988]
* 107011296: 30S ribosomal protein S5, chloroplastic [K02988]
* 107009324: uncharacterized protein LOC107009324 [K02990]
* 107018648: uncharacterized protein LOC107018648 [K02990]
* 107028872: 30S ribosomal protein S6 alpha, chloroplastic [K02990]
* 114076077: uncharacterized protein LOC114076077 [K02992]
* rps7 (34925843): ribosomal protein S7 [K02992]
* rps7 (34925933): ribosomal protein S7 [K02992]
* rps8 (34925871): ribosomal protein S8 [K02994]
* 107002610: 30S ribosomal protein S9, mitochondrial [K02996]
* 107017932: 30S ribosomal protein S9, chloroplastic [K02996]
* 107002545: 30S ribosomal protein S10, chloroplastic [K02946]
* 107020315: uncharacterized protein LOC107020315 [K02946]
* rps10 (34926015): ribosomal protein S10 [K02946]
* 107028531: probable ribosomal protein S11, mitochondrial isoform X2 [K02948]
* rps11 (34925958): ribosomal protein S11 [K02948]
* rps12 (34925866): ribosomal protein S12 [K02950]
* rps12 (34925878): ribosomal protein S12 [K02950]
* rps12 (34926018): ribosomal protein S12 [K02950]
* 107020865: 30S ribosomal protein S13, chloroplastic [K02952]
* rps13 (34926016): ribosomal protein S13 [K02952]
* 107018032: uncharacterized protein LOC107018032 [K02954]
* rps14 (34925851): ribosomal protein S14 [K02954]
* rps15 (34925946): ribosomal protein S15 [K02956]
* 107024345: 30S ribosomal protein S16-2, chloroplastic/mitochondrial [K02959]
* rps16 (34925967): ribosomal protein S16 [K02959]
* 107007721: uncharacterized protein LOC107007721 [K02961]
* rps18 (34925880): ribosomal protein S18 [K02963]
* rps19 (34925955): ribosomal protein S19 [K02965]
* rps19 (34925988): ribosomal protein S19 [K02965]
* rps19 (34926006): ribosomal protein S19 [K02965]
* 107026425: 30S ribosomal protein S20, chloroplastic [K02968]
* 107032063: uncharacterized protein LOC107032063 [K02970]
* 107024361: uncharacterized protein LOC107024361 [K17402]
* 107023613: uncharacterized protein LOC107023613 [K17408]
* 107024395: uncharacterized protein LOC107024395 [K17411]
* 107024472: uncharacterized protein LOC107024472 [K17411]
* 107015393: uncharacterized protein LOC107015393 [K17413]
* 107020765: uncharacterized protein LOC107020765 [K27351]
* 107014816: 30S ribosomal protein 3, chloroplastic-like [K19032]
* 107018490: 30S ribosomal protein 3, chloroplastic-like [K19032]
* 107013339: 30S ribosomal protein S31, mitochondrial [K19033]
* 107018632: 30S ribosomal protein S31, chloroplastic [K19033]
* 107002319: 60S ribosomal protein L3-2 [K02925]
* 107004056: 60S ribosomal protein L3 [K02925]
* 107001663: 60S ribosomal protein L4-1-like [K02930]
* 107002328: 60S ribosomal protein L4-1-like [K02930]
* 107029894: 60S ribosomal protein L4 [K02930]
* 107023408: 60S ribosomal protein L5-like [K02932]
* 107023471: 60S ribosomal protein L5-like [K02932]
* 107031543: 60S ribosomal protein L5-like [K02932]
* 107004885: 60S ribosomal protein L6-like [K02934]
* 107017663: 60S ribosomal protein L6-like [K02934]
* 107020772: 60S ribosomal protein L6-like [K02934]
* 107007577: 60S ribosomal protein L7-4 [K02937]
* 107014827: 60S ribosomal protein L7-1 [K02937]
* 107023282: 60S ribosomal protein L7-2-like [K02937]
* 107026302: 60S ribosomal protein L7-3 [K02937]
* 107028956: 60S ribosomal protein L7-3-like [K02937]
* 107008087: 60S ribosomal protein L7a-2-like [K02936]
* 107023264: 60S ribosomal protein L7a-2 [K02936]
* 107023265: 60S ribosomal protein L7a-2-like [K02936]
* 107023527: 60S ribosomal protein L7a-1-like [K02936]
* 107002411: 60S ribosomal protein L8 [K02938]
* 107007351: 60S ribosomal protein L8-like [K02938]
* 107026236: 60S ribosomal protein L8-like [K02938]
* 107007531: 60S ribosomal protein L9-1-like [K02940]
* 107023432: 60S ribosomal protein L9-1-like [K02940]
* 107026822: 60S ribosomal protein L9-1 [K02940]
* 107023517: 60S ribosomal protein L10-like [K02866]
* 107023542: 60S ribosomal protein L10 [K02866]
* 107023544: 60S ribosomal protein L10-like isoform X2 [K02866]
* 107004966: 60S ribosomal protein L10a-1-like [K02865]
* 107008354: 60S ribosomal protein L10a-1 [K02865]
* 107023404: 60S ribosomal protein L10a-1-like [K02865]
* 107002727: 60S ribosomal protein L11-1 [K02868]
* 107007694: 60S ribosomal protein L11-1 [K02868]
* 107010651: 60S ribosomal protein L11-1 [K02868]
* 107026569: 60S ribosomal protein L11-1 [K02868]
* 107002858: 60S ribosomal protein L12 [K02870]
* 107005099: 60S ribosomal protein L12-like [K02870]
* 107016801: 60S ribosomal protein L12-3-like [K02870]
* 107016806: 60S ribosomal protein L12-1-like [K02870]
* 107016809: 60S ribosomal protein L12-like [K02870]
* 107023780: 60S ribosomal protein L12 [K02870]
* 107007668: 60S ribosomal protein L13-1 [K02873]
* 107028808: 60S ribosomal protein L13-1-like [K02873]
* 107007669: 60S ribosomal protein L13a-4 [K02872]
* 107020690: 60S ribosomal protein L13a-4-like [K02872]
* 107031743: 60S ribosomal protein L13a-4 [K02872]
* 107021205: 60S ribosomal protein L14-1 [K02875]
* 107022063: 60S ribosomal protein L14-1-like [K02875]
* 107029231: probable 60S ribosomal protein L14 [K02875]
* 107018163: 60S ribosomal protein L15 [K02877]
* 107023307: 60S ribosomal protein L15-like [K02877]
* 107023335: 60S ribosomal protein L15 [K02877]
* 107015357: 60S ribosomal protein L17-2 [K02880]
* 107023397: 60S ribosomal protein L17-1-like [K02880]
* 107023398: 60S ribosomal protein L17-1-like [K02880]
* 107006365: 60S ribosomal protein L18-2 [K02883]
* 107030410: 60S ribosomal protein L18-2-like [K02883]
* 107031740: 60S ribosomal protein L18-2 [K02883]
* 107010843: 60S ribosomal protein L18a-2 [K02882]
* 107010844: 60S ribosomal protein L18a-2 [K02882]
* 107010845: 60S ribosomal protein L18a-like protein [K02882]
* 107023680: 60S ribosomal protein L18a [K02882]
* 107028680: 60S ribosomal protein L18a-like [K02882]
* 107023534: 60S ribosomal protein L19-3 [K02885]
* 107030580: 60S ribosomal protein L19-2-like [K02885]
* 107031062: 60S ribosomal protein L19-3-like [K02885]
* 107002550: 60S ribosomal protein L21-2 [K02889]
* 107002693: 60S ribosomal protein L21-1-like [K02889]
* 107008156: 60S ribosomal protein L22-3 [K02891]
* 107030988: 60S ribosomal protein L22-2 [K02891]
* 107030991: 60S ribosomal protein L22-3-like [K02891]
* 107022065: 60S ribosomal protein L23 [K02894]
* 107023703: 60S ribosomal protein L23 [K02894]
* 107029105: 60S ribosomal protein L23-like [K02894]
* 107029324: 60S ribosomal protein L23 [K02894]
* 107031682: 60S ribosomal protein L23 [K02894]
* 107009498: 60S ribosomal protein L23a-like [K02893]
* 107031585: 60S ribosomal protein L23a [K02893]
* 107031855: 60S ribosomal protein L23a-like [K02893]
* 107032335: 60S ribosomal protein L23a-like isoform X1 [K02893]
* 107002653: 60S ribosomal protein L24 [K02896]
* 107002715: 60S ribosomal protein L24-like [K02896]
* 107031698: 60S ribosomal protein L24 [K02896]
* 107031996: probable ribosome biogenesis protein RLP24 [K02896]
* 107011903: 60S ribosomal protein L26-1 [K02898]
* 107012049: 60S ribosomal protein L26-1-like [K02898]
* 107015465: 60S ribosomal protein L26-1-like [K02898]
* 107017486: 60S ribosomal protein L27-like [K02901]
* 107023691: 60S ribosomal protein L27 [K02901]
* 107024021: 60S ribosomal protein L27-3 [K02901]
* 107015124: 60S ribosomal protein L27a-3 [K02900]
* 107023778: 60S ribosomal protein L27a-3-like [K02900]
* 107007470: 60S ribosomal protein L28-1-like [K02903]
* 107015217: 60S ribosomal protein L28-1-like [K02903]
* 107021193: 60S ribosomal protein L28-1-like [K02903]
* 107005381: 60S ribosomal protein L29-2-like [K02905]
* 107018656: 60S ribosomal protein L29-2-like [K02905]
* 107003109: 60S ribosomal protein L30 [K02908]
* 107003950: 60S ribosomal protein L30-like [K02908]
* 107015734: 60S ribosomal protein L30 [K02908]
* 107007548: 60S ribosomal protein L31 [K02910]
* 107018483: 60S ribosomal protein L31-like [K02910]
* 107011774: 60S ribosomal protein L32-1 [K02912]
* 107026744: 60S ribosomal protein L32-1-like [K02912]
* 107011967: 60S ribosomal protein L34-like isoform X1 [K02915]
* 107020871: 60S ribosomal protein L34-like [K02915]
* 107021092: 60S ribosomal protein L34 [K02915]
* 107018429: 60S ribosomal protein L35-like [K02918]
* 107020949: 60S ribosomal protein L35 [K02918]
* 107021435: 60S ribosomal protein L35 [K02918]
* 114076722: 60S ribosomal protein L35-like [K02918]
* 107015172: 60S ribosomal protein L35a-2 [K02917]
* 107020419: 60S ribosomal protein L35a-3 [K02917]
* 107020420: 60S ribosomal protein L35a-3 [K02917]
* 107011655: 60S ribosomal protein L36-2-like [K02920]
* 107012161: 60S ribosomal protein L36-2-like [K02920]
* 107023801: 60S ribosomal protein L36-2-like [K02920]
* 107012407: 60S ribosomal protein L37-3 [K02922]
* 107023092: 60S ribosomal protein L37-2 [K02922]
* 107026857: 60S ribosomal protein L37 [K02922]
* 107002553: 60S ribosomal protein L37a-like [K02921]
* 107026681: 60S ribosomal protein L37a [K02921]
* 107028875: 60S ribosomal protein L37a [K02921]
* 107028876: 60S ribosomal protein L37a [K02921]
* 107003009: 60S ribosomal protein L38-like [K02923]
* 107018535: 60S ribosomal protein L38 [K02923]
* 107005594: 60S ribosomal protein L39-3 [K02924]
* 107010181: LOW QUALITY PROTEIN: 60S ribosomal protein L39 [K02924]
* 107024133: 60S ribosomal protein L39-3 [K02924]
* 107008133: ubiquitin-60S ribosomal protein L40 [K02927]
* 107014707: ubiquitin-60S ribosomal protein L40 [K02927]
* 107023079: ubiquitin-60S ribosomal protein L40-like [K02927]
* 107026872: ubiquitin-60S ribosomal protein L40 [K02927]
* 107028333: ubiquitin-60S ribosomal protein L40 [K02927]
* 107014347: 60S ribosomal protein L44 [K02929]
* 107015010: LOW QUALITY PROTEIN: 60S ribosomal protein L44-like [K02929]
* 107021030: 60S ribosomal protein L44 [K02929]
* 107020385: 60S acidic ribosomal protein P0 [K02941]
* 107021198: 60S acidic ribosomal protein P0-like [K02941]
* 107029732: 60S acidic ribosomal protein P0-like [K02941]
* 107006772: 60S acidic ribosomal protein P1-like [K02942]
* 107009732: 60S acidic ribosomal protein P1-like [K02942]
* 107012141: 60S acidic ribosomal protein P1-like [K02942]
* 107014840: 60S acidic ribosomal protein P1 [K02942]
* 107024469: 60S acidic ribosomal protein P1-like [K02942]
* 107032221: 60S acidic ribosomal protein P1-like [K02942]
* 107005130: 60S acidic ribosomal protein P2-2 [K02943]
* 107006448: 60S acidic ribosomal protein P2-like [K02943]
* 107023911: 60S acidic ribosomal protein P2-like [K02943]
* 107024732: 60S acidic ribosomal protein P2B-like [K02943]
* 107026448: 60S acidic ribosomal protein P3-like [K28397]
* 107005184: 50S ribosomal protein L1, chloroplastic [K02863]
* rpl2 (34925868): ribosomal protein L2 [K02886]
* rpl2 (34925898): ribosomal protein L2 [K02886]
* 107013766: 50S ribosomal protein L3-2, chloroplastic-like [K02906]
* 107015447: 50S ribosomal protein L3-2, chloroplastic [K02906]
* 107023504: 50S ribosomal protein L3, chloroplastic [K02906]
* 107005352: uncharacterized protein LOC107005352 [K02926]
* 107026028: 50S ribosomal protein L4, chloroplastic [K02926]
* 107031292: 50S ribosomal protein L5, chloroplastic [K02931]
* 107007301: 50S ribosomal protein L6, chloroplastic [K02933]
* 107011393: uncharacterized protein LOC107011393 [K02933]
* 107004911: 50S ribosomal protein L9, chloroplastic [K02939]
* 107018649: uncharacterized protein LOC107018649 [K02939]
* 107018170: 50S ribosomal protein L10, chloroplastic [K02864]
* 107010285: uncharacterized protein LOC107010285 [K02867]
* 107028677: uncharacterized protein LOC107028677 [K02867]
* 107004802: uncharacterized protein LOC107004802 [K02935]
* 107009353: uncharacterized protein LOC107009353 [K02935]
* 107009711: uncharacterized protein LOC107009711 [K02935]
* 107011493: 50S ribosomal protein L12, chloroplastic [K02935]
* 107011859: 50S ribosomal protein L12, chloroplastic-like [K02935]
* 107012028: uncharacterized protein LOC107012028 [K02935]
* 107031210: uncharacterized protein LOC107031210 [K02935]
* 107007137: 50S ribosomal protein L13, chloroplastic-like [K02871]
* 107026170: 50S ribosomal protein L13, chloroplastic [K02871]
* 107029467: uncharacterized protein LOC107029467 [K02871]
* 107012335: 50S ribosomal protein HLP, mitochondrial [K02874]
* rpl14 (34925934): ribosomal protein L14 [K02874]
* 107008753: uncharacterized protein LOC107008753 [K02876]
* 107020588: 50S ribosomal protein L15, chloroplastic [K02876]
* 114077201: uncharacterized protein LOC114077201 [K02878]
* rpl16 (34925917): ribosomal protein L16 [K02878]
* rpl16 (34925989): ribosomal protein L16 [K02878]
* rpl16 (34926030): ribosomal protein L16 [K02878]
* 107021011: 50S ribosomal protein L17, chloroplastic [K02879]
* 107023576: 50S ribosomal protein L17, chloroplastic-like [K02879]
* 107026981: uncharacterized protein LOC107026981 [K02879]
* 107007557: 50S ribosomal protein L18, chloroplastic [K02881]
* 107008007: uncharacterized protein LOC107008007 [K02881]
* 107015074: uncharacterized protein LOC107015074 [K02881]
* 107007994: 50S ribosomal protein L19-1, chloroplastic-like [K02884]
* 107028762: 50S ribosomal protein L19-2, chloroplastic-like [K02884]
* 107009131: uncharacterized protein LOC107009131 [K02887]
* rpl20 (34925838): ribosomal protein L20 [K02887]
* 107008838: 50S ribosomal protein L21, mitochondrial [K02888]
* 107023571: 50S ribosomal protein L21, chloroplastic [K02888]
* 107015728: 54S ribosomal protein L22, mitochondrial-like [K02890]
* rpl22 (34925891): ribosomal protein L22 [K02890]
* 107002979: uncharacterized protein LOC107002979 [K02892]
* rpl23 (34925841): ribosomal protein L23 [K02892]
* rpl23 (34925956): ribosomal protein L23 [K02892]
* 107026312: 50S ribosomal protein L24, chloroplastic [K02895]
* 107027016: uncharacterized protein LOC107027016 [K02895]
* 107003157: uncharacterized protein LOC107003157 [K02897]
* 107008924: uncharacterized protein LOC107008924 [K02897]
* 107003168: uncharacterized protein LOC107003168 [K02899]
* 107004807: 50S ribosomal protein L27, chloroplastic [K02899]
* 107027154: uncharacterized protein LOC107027154 [K02899]
* 107002469: 54S ribosomal protein L24, mitochondrial-like [K02902]
* 107027034: 54S ribosomal protein L24, mitochondrial-like [K02902]
* 107031380: 50S ribosomal protein L28, chloroplastic [K02902]
* 107014493: 50S ribosomal protein L29, chloroplastic-like [K02904]
* 107023635: 50S ribosomal protein L29, chloroplastic-like [K02904]
* 107009132: uncharacterized protein LOC107009132 [K02907]
* 107015646: 50S ribosomal protein L31, chloroplastic [K02909]
* 107014118: uncharacterized protein LOC107014118 [K02911]
* 107016049: uncharacterized protein LOC107016049 [K02911]
* 107020303: uncharacterized protein LOC107020303 [K02911]
* rpl32 (34925950): ribosomal protein L32 [K02911]
* 107016225: uncharacterized protein LOC107016225 [K02913]
* 107018215: uncharacterized protein LOC107018215 [K02913]
* rpl33 (34925959): ribosomal protein L33 [K02913]
* 107008495: 50S ribosomal protein L34, chloroplastic [K02914]
* 107021297: uncharacterized protein LOC107021297 [K02914]
* 107026300: 50S ribosomal protein L35, chloroplastic [K02916]
* 107024346: uncharacterized protein LOC107024346 [K02919]
* rpl36 (34925870): ribosomal protein L36 [K02919]
* 107015782: 39S ribosomal protein L41-A, mitochondrial [K17422]
* 107015855: 54S ribosomal protein L51, mitochondrial [K17424]
* 107027996: 39S ribosomal protein L45, mitochondrial [K17426]
* 107016028: 39S ribosomal protein L46, mitochondrial-like [K17427]
* 107031105: 39S ribosomal protein L46, mitochondrial-like [K17427]
* 107012077: 39S ribosomal protein L47, mitochondrial [K17428]
* 107017957: uncharacterized protein LOC107017957 [K17434]
* 107003138: 54S ribosomal protein L37, mitochondrial-like [K17435]
* 107026777: peptidyl-tRNA hydrolase ICT1, mitochondrial [K15033; EC 3.1.1.29]
* 107002045: 50S ribosomal protein 5 alpha, chloroplastic-like [K19034]
* 107032242: 50S ribosomal protein 5 alpha, chloroplastic [K19034]
* 107015846: 50S ribosomal protein 6, chloroplastic [K19035]
